One subsystem of AGORA2 Bacteroides pectinophilus ATCC 43243, a genome-scale metabolic model of Bacteroides pectinophilus ATCC 43243, version 2.01: 8 reactions and 7 genes.

1. dCMP deaminase irreversible
   dCMP + Water + proton → dUMP + Ammonium  (cytosol)
   Genes: 483218.5.peg.1015

2. Deoxycytidine Deaminase, EC 3.5.4.5
   Deoxycytidine + Water + proton → Deoxyuridine + Ammonium  (cytosol)
   Genes: 483218.5.peg.2527

3. NAD dependent dihydoorotic acid dehydrogenase
   (S)-dihydroorotate + Nicotinamide adenine dinucleotide → proton + Nicotinamide adenine dinucleotide - reduced + Orotate  (cytosol)
   Genes: 483218.5.1752_10.peg or 483218.5.1753_11.peg

4. DUTP Diphosphatase, EC 3.6.1.-, 3.6.1.23, 3.6.1.9
   dUTP + Water → dUMP + proton + Diphosphate  (cytosol)
   Genes: 483218.5.peg.2195

5. P1,P4-Bis(5-nucleosyl)-tetraphosphate nucleotidohydrolase, EC 3.6.1.17
   Water + P1,P4-Bis(5-uridyl) tetraphosphate; UppppU ⇌ 2 proton + UMP + UTP  (cytosol)
   Genes: 483218.5.peg.1216

6. Cytidine Deaminase, EC 3.5.4.5
   Cytidine + Water + proton → Ammonium + Uridine  (cytosol)
   Genes: 483218.5.peg.2527

7. Pyrimidine-Nucleoside Phosphorylase (Uracil), EC 2.4.2.2, 2.4.2.3
   hydrogenphosphate + Uridine ⇌ alpha-D-Ribose 1-phosphate + uracil  (cytosol)
   Genes: 483218.5.peg.2134

8. pyrimidine nucleoside phosphorylase cytosine, EC 2.4.2.2
   cytosine + alpha-D-Ribose 1-phosphate ⇌ Cytidine + hydrogenphosphate  (cytosol)
   Genes: 483218.5.peg.2134

Subsystem: Pyrimidine catabolism